Pathway: Glycine, serine and threonine metabolism - Syngnathoides biaculeatus (alligator pipefish)
KEGG pathway sbia00260
Organism: Syngnathoides biaculeatus (alligator pipefish) (Eukaryotes > Animals > Fishes > other Teleostei)
Genes are placed on KEGG's reference pathway by orthology. The organism may not use every step.
Class: Metabolism > Amino acid metabolism

[Serine biosynthesis, glycerate-3P => serine (module M00020, complete in this genome)]
(1) 3-Phospho-D-glycerate <=> 3-Phosphonooxypyruvate. 3-Phospho-D-glycerate + NAD+ <=> 3-Phosphonooxypyruvate + NADH + H+ (R01513, EC 1.1.1.95). Catalysed by D-3-phosphoglycerate dehydrogenase / 2-oxoglutarate reductase: phgdh (133511782).
(2) 3-Phosphonooxypyruvate <=> O-Phospho-L-serine. O-Phospho-L-serine + 2-Oxoglutarate <=> 3-Phosphonooxypyruvate + L-Glutamate (R04173, EC 2.6.1.52). Catalysed by phosphoserine aminotransferase: psat1 (133498800).
(3) O-Phospho-L-serine => L-Serine. O-Phospho-L-serine + H2O <=> L-Serine + Orthophosphate (R00582, EC 3.1.3.3). Catalysed by phosphoserine phosphatase: psph (133504369).

[Betaine metabolism, animals, betaine => glycine (module M00974, complete in this genome)]
(1) Betaine => N,N-Dimethylglycine. Betaine + L-Homocysteine <=> N,N-Dimethylglycine + L-Methionine (R02821, EC 2.1.1.5). Catalysed by betaine-homocysteine S-methyltransferase: 133499786, 133515234.
(2) N,N-Dimethylglycine => Sarcosine. N,N-Dimethylglycine + Tetrahydrofolate + Electron-transferring flavoprotein <=> Sarcosine + 5,10-Methylenetetrahydrofolate + Reduced electron-transferring flavoprotein (R01565, EC 1.5.8.4). Catalysed by dimethylglycine dehydrogenase: dmgdh (133515232).
(3) Sarcosine => Glycine. Sarcosine + Tetrahydrofolate + Electron-transferring flavoprotein <=> Glycine + 5,10-Methylenetetrahydrofolate + Reduced electron-transferring flavoprotein (R00611, EC 1.5.8.3). Catalysed by sarcosine dehydrogenase: sardh (133490562).

[Cysteine biosynthesis, homocysteine + serine => cysteine (module M00338, complete in this genome)]
(1) L-Serine + L-Homocysteine => L-Cystathionine. L-Serine + L-Homocysteine <=> L-Cystathionine + H2O (R01290, EC 4.2.1.22). Catalysed by cystathionine beta-synthase: cbsa (133504849).
(2) L-Cystathionine <=> L-Cysteine. L-Cystathionine + H2O <=> L-Cysteine + Ammonia + 2-Oxobutanoate (R01001, EC 4.4.1.1). Catalysed by cystathionine gamma-lyase: 133504050.

[Creatine pathway (module M00047, complete in this genome)]
(1) L-Arginine => Guanidinoacetate. L-Arginine + Glycine <=> L-Ornithine + Guanidinoacetate (R00565, EC 2.1.4.1). Catalysed by glycine amidinotransferase: gatm (133498332).
(2) Guanidinoacetate => Creatine. S-Adenosyl-L-methionine + Guanidinoacetate <=> S-Adenosyl-L-homocysteine + Creatine (R01883, EC 2.1.1.2). Catalysed by guanidinoacetate N-methyltransferase: gamt (133503898).
(3) Creatine => Phosphocreatine. ATP + Creatine <=> ADP + Phosphocreatine (R01881, EC 2.7.3.2). Catalysed by creatine kinase: ckmt2a (133491262), ckbb (133496931), 133502417, 133512748, ckba (133513045), 133513323; creatine kinase M-type: ckma (133492095), ckmb (133504299).
(4) Phosphocreatine => Creatinine. Phosphocreatine <=> Creatinine + Orthophosphate (R07420). Non-enzymatic.

[Betaine degradation, bacteria, betaine => pyruvate (module M00975, partly present)]
(1) Betaine => N,N-Dimethylglycine. Reaction R13016. No gene is listed for this step.
(2) N,N-Dimethylglycine => Sarcosine. Reaction R01565 (dmgdh), as in step 2 of module M00974.
(3) Sarcosine => Glycine. Sarcosine + H2O + Oxygen <=> Glycine + Formaldehyde + Hydrogen peroxide (R00610, EC 1.5.3.1). Catalysed by sarcosine oxidase / L-pipecolate oxidase: pipox (133505099).
(4) Glycine <=> L-Serine. 5,10-Methylenetetrahydrofolate + Glycine + H2O <=> Tetrahydrofolate + L-Serine (R00945, EC 2.1.2.1). Catalysed by glycine hydroxymethyltransferase: shmt2 (133507775), 133514953, 133515123.
(5) L-Serine => Pyruvate. L-Serine <=> Pyruvate + Ammonia (R00220, EC 4.3.1.19). Catalysed by threonine dehydratase: 133509484.

[Glycine cleavage system (module M00621, partly present)]
(1) Glycine + Lipoylprotein <=> [Protein]-S8-aminomethyldihydrolipoyllysine + CO2 (R03425, EC 1.4.4.2). Catalysed by glycine cleavage system P protein (glycine dehydrogenase): gldc (133499843).
(2) [Protein]-S8-aminomethyldihydrolipoyllysine + Tetrahydrofolate => Dihydrolipoylprotein + 5,10-Methylenetetrahydrofolate + Ammonia. Reaction R04125. No gene is listed for this step.
(3) Dihydrolipoylprotein => Lipoylprotein. Dihydrolipoylprotein + NAD+ <=> Lipoylprotein + NADH + H+ (R03815, EC 1.8.1.4). Catalysed by dihydrolipoyl dehydrogenase: dldh (133511746).
(4) From the substrate of step 2: Glycine + Tetrahydrofolate => Ammonia + 5,10-Methylenetetrahydrofolate. Glycine + Tetrahydrofolate + NAD+ <=> 5,10-Methylenetetrahydrofolate + Ammonia + CO2 + NADH + H+ (R01221, EC 1.4.1.27). Catalysed by glycine cleavage system P protein (glycine dehydrogenase): gldc; dihydrolipoyl dehydrogenase: dldh; glycine cleavage system H protein: gcshb (133498269), 133501752.

[Further reactions]
- Betaine aldehyde => Betaine. Betaine aldehyde + NAD+ + H2O <=> Betaine + NADH + 2 H+ (R02565, EC 1.2.1.8). Catalysed by aldehyde dehydrogenase family 7 member A1: aldh7a1 (133503245).
- Betaine aldehyde => Betaine. Betaine aldehyde + NADP+ + H2O <=> Betaine + NADPH + 2 H+ (R02566, EC 1.2.1.8). Catalysed by aldehyde dehydrogenase family 7 member A1: aldh7a1.
- L-Threonine <=> Glycine. L-Threonine <=> Glycine + Acetaldehyde (R00751, EC 4.1.2.48). Catalysed by threonine aldolase: tha1 (133495622).
- Glycine => Glyoxylate. Glycine + H2O + Oxygen <=> Glyoxylate + Ammonia + Hydrogen peroxide (R00366, EC 1.4.3.3). Catalysed by D-amino-acid oxidase: 133499889.
- Glycine <=> Sarcosine. S-Adenosyl-L-methionine + Glycine <=> S-Adenosyl-L-homocysteine + Sarcosine (R00367, EC 2.1.1.20). Catalysed by glycine N-methyltransferase: gnmt (133513460).
- Glycine <=> L-2-Amino-3-oxobutanoic acid. Acetyl-CoA + Glycine <=> CoA + L-2-Amino-3-oxobutanoic acid (R00371, EC 2.3.1.29). Catalysed by glycine C-acetyltransferase: gcat (133513996).
- Aminoacetone => Methylglyoxal. Aminoacetone + H2O + Oxygen <=> Methylglyoxal + Ammonia + Hydrogen peroxide (R02529, EC 1.4.3.21, 1.4.3.4). Catalysed by monoamine oxidase: maoa (133502187); primary-amine oxidase: aoc2 (133515042).
- Glycine <=> Glyoxylate. Glycine + 2-Oxoglutarate <=> Glyoxylate + L-Glutamate (R00372, EC 2.6.1.44). Catalysed by alanine-glyoxylate transaminase / (R)-3-amino-2-methylpropionate-pyruvate transaminase: agxt2 (133490798); alanine-glyoxylate transaminase / serine-glyoxylate transaminase / serine-pyruvate transaminase: agxta (133503324), agxtb (133511486).
- Glycine => 5-Aminolevulinate. Succinyl-CoA + Glycine <=> 5-Aminolevulinate + CoA + CO2 (R00830, EC 2.3.1.37). Catalysed by 5-aminolevulinate synthase: alas1 (133507948), alas2 (133508516).
- Glycine <=> L-Allothreonine. L-Allothreonine <=> Glycine + Acetaldehyde (R06171, EC 4.1.2.48). Catalysed by threonine aldolase: tha1.
- L-Threonine => 2-Oxobutanoate. L-Threonine <=> 2-Oxobutanoate + Ammonia (R00996, EC 4.3.1.19). Catalysed by threonine dehydratase: 133509484.
- L-Threonine => L-2-Amino-3-oxobutanoic acid. L-Threonine + NAD+ <=> L-2-Amino-3-oxobutanoic acid + NADH + H+ (R01465, EC 1.1.1.103). Catalysed by threonine 3-dehydrogenase: tdh (133496450).
- L-Serine <=> Hydroxypyruvate. L-Serine + Pyruvate <=> Hydroxypyruvate + L-Alanine (R00585, EC 2.6.1.51). Catalysed by alanine-glyoxylate transaminase / serine-glyoxylate transaminase / serine-pyruvate transaminase: agxta, agxtb.
- L-Serine <=> Glycine. L-Serine + Glyoxylate <=> Hydroxypyruvate + Glycine (R00588, EC 2.6.1.45). Catalysed by alanine-glyoxylate transaminase / serine-glyoxylate transaminase / serine-pyruvate transaminase: agxta, agxtb.
- D-Serine <=> Pyruvate. D-Serine <=> Pyruvate + Ammonia (R00221, EC 4.3.1.18). Catalysed by D-serine ammonia-lyase: zgc:162816 (133510492).
- L-Serine => L-Cysteine. L-Serine + Hydrogen sulfide <=> L-Cysteine + H2O (R00891, EC 4.2.1.22). Catalysed by cystathionine beta-synthase: cbsa.
- D-Glycerate <=> Hydroxypyruvate. D-Glycerate + NAD+ <=> Hydroxypyruvate + NADH + H+ (R01388, EC 1.1.1.81). Catalysed by glyoxylate/hydroxypyruvate reductase: grhprb (133506679), grhpra (133508930).
- D-Glycerate <=> Hydroxypyruvate. D-Glycerate + NADP+ <=> Hydroxypyruvate + NADPH + H+ (R01392, EC 1.1.1.79, 1.1.1.81). Catalysed by glyoxylate/hydroxypyruvate reductase: grhprb, grhpra.
- D-Glycerate => 2-Phospho-D-glycerate. D-Glycerate + ATP <=> 2-Phospho-D-glycerate + ADP (R08572, EC 2.7.1.165). Catalysed by glycerate 2-kinase: glyctk (133507864).
- 2-Phospho-D-glycerate <=> 3-Phospho-D-glycerate (R01518, EC 5.4.2.11). Catalysed by 2,3-bisphosphoglycerate-dependent phosphoglycerate mutase: pgam2 (133490396), 133506322, 133510135; bisphosphoglycerate/phosphoglycerate mutase: 133501972, bpgm (133502515).

[Modules complete in this genome]
- Serine biosynthesis, glycerate-3P => serine (M00020)
- Cysteine biosynthesis, homocysteine + serine => cysteine (M00338)
- Creatine pathway (M00047)
- Betaine metabolism, animals, betaine => glycine (M00974)
